Exchange and demand reactions in Paraoerskovia marina DSM 21750
Subsystem of EMBL GEMs Paraoerskovia marina DSM 21750, a genome-scale metabolic model of Paraoerskovia marina DSM 21750. It holds 121 reactions.

Boundary reactions, extracellular space, both ways: D-Glucose; H2O; H+; 2-Phosphoglycolate; 3,4-Dihydroxybenzoate; L-Leucine; L-alanine-D-glutamate-meso-2,6-diaminoheptanedioate; 4-Aminobenzoate; L-Alanine; Chloride; L-alanine-D-glutamate-meso-2,6-diaminoheptanedioate-D-alanine; L-Arabinose; L Arabinitol; 4-Aminobutanoate; Acetaldehyde; N-Acetyl-D-glucosamine; Phosphate; R Acetoin; Acetyl-cystine-bimane; Ammonium; Adenine; D-Alanyl-D-alanine; L-Asparagine; D-Alanine; L-Glutamine; L-Serine; L-Threonine; L-Arginine; Cys-Gly; Maltose; Maltotriose; N-Acetyl-D-glucosamine(anhydrous)N-Acetylmuramic acid; D Arabinose; Fe3+; L-Lysine; Ornithine; Arsenite; Arsenate; Potassium; L-Proline; Beta-Alanine; Bimane; Calcium; Choline sulfate; Magnesium; Mn2+; Co2+; Zinc; Succinate; Formate; CO2; Cu2+; O2; L-Glutamate; Cytidine; Diacetyl; Decanoate (n-C10:0); D-Galacturonate; Ethanolamine; Fe2+; Folate; Fumarate; D-Galactose; Beta D-Galactose; Galactomannan(n=4 repeat units mannose, alpha-1,4 man); Galactomannan (n=600 repeat units mannose, alpha-1,4 man); Galactomannan(n=6 repeat units mannose, alpha-1,4 man); D-Glucuronate; Beta-1,3/1,4-glucan (Barley, n=6, Glc beta1->3,4 Glc); Beta-1,3/1,4-glucan (Barley, n=4, Glc beta1->3,4 Glc); Glycerol 3-phosphate; Glycine betaine; Glycerol; Guanine; Hydrogen sulfide; Protoheme; 4-Hydroxyphenylacetate; Hypoxanthine; Hexanoate (n-C6:0); Taurine; Indole 3 acetaldehyde; Myo-Inositol; Lactose; L-Lactate; Laminaribiose; Maltotetraose; 2(alpha-D-Mannosyl)-D-glycerate; Mannotetraose; Two linked disacharide pentapeptide murein units (uncrosslinked, middle of chain); Two disacharide linked murein units, pentapeptide crosslinked tetrapeptide (A2pm->D-ala) (middle of chain); Two disacharide linked murein units, pentapeptide corsslinked tripeptide (A2pm->A2pm) (middle of chain); Three linked disacharide pentapeptide murein units (uncrosslinked, middle of chain); Three disacharide linked murein units (pentapeptide crosslinked tetrapeptide (A2pm->D-ala) tetrapeptide corsslinked tetrapeptide (A2pm->D-ala)) (middle of chain); Melibiose; Molybdate; Undecaprenyl-diphospho-N-acetylmuramoyl-(N-acetylglucosamine)-L-ala-D-glu-meso-2,6-diaminopimeloyl-D-ala-D-ala; Undecaprenyl diphosphate; Nitrite; UMP; Nitrate; Nitric oxide; Octanoate (n-C8:0); Putrescine; Sulfate; Raffinose; Spermidine; D-Ribose; L-Rhamnose; Salmochelin-S4-Fe-III; Salmochelin-S4; D-Sorbitol; Sulfur; Thiosulfate; Uracil; Xylan (4 backbone units, 1 glcur side chain); Xylotriose; D-Xylose; Xylobiose.
Boundary reactions, cytosol, leaves the system: 4-Hydroxy-benzyl alcohol; Bis-molybdopterin guanine dinucleotide; Siroheme.